Vesicle trafficking > Golgi-ER retrograde trafficking > Coat protein I (COPI) coatomer machinery > coat protein complex
Eragrostis curvula, MapMan bin assignment (PLAZA 5.0)

Identifier: 22.2.1.1
Parent bin: Vesicle trafficking > Golgi-ER retrograde trafficking > Coat protein I (COPI) coatomer machinery
Child terms with annotated genes: Vesicle trafficking > Golgi-ER retrograde trafficking > Coat protein I (COPI) coatomer machinery > coat protein complex > subunit alpha (3); Vesicle trafficking > Golgi-ER retrograde trafficking > Coat protein I (COPI) coatomer machinery > coat protein complex > subunit beta2 (4); Vesicle trafficking > Golgi-ER retrograde trafficking > Coat protein I (COPI) coatomer machinery > coat protein complex > subunit epsilon (3); Vesicle trafficking > Golgi-ER retrograde trafficking > Coat protein I (COPI) coatomer machinery > coat protein complex > cargo adaptor F-subcomplex (15)

Vesicle trafficking > Golgi-ER retrograde trafficking > Coat protein I (COPI) coatomer machinery > coat protein complex > subunit alpha (3):
EJB05_23866, EJB05_04912, EJB05_08120

Vesicle trafficking > Golgi-ER retrograde trafficking > Coat protein I (COPI) coatomer machinery > coat protein complex > subunit beta2 (4):
EJB05_24774, EJB05_41430, EJB05_46336, EJB05_57224

Vesicle trafficking > Golgi-ER retrograde trafficking > Coat protein I (COPI) coatomer machinery > coat protein complex > subunit epsilon (3):
EJB05_39327, EJB05_57130, EJB05_39881

Vesicle trafficking > Golgi-ER retrograde trafficking > Coat protein I (COPI) coatomer machinery > coat protein complex > cargo adaptor F-subcomplex (15):
EJB05_18689, EJB05_49658, EJB05_34002, EJB05_29136, EJB05_33991, EJB05_18663, EJB05_51263, EJB05_35885, EJB05_29141, EJB05_52198, EJB05_52131, EJB05_56113, EJB05_44533, EJB05_07430, EJB05_32425
